DNA replication in Gordonia sihwensis NBRC 108236

Class: Genetic information processing. Proteins placed by automatic annotation (unreviewed entries).

Member: ribonucleoside-diphosphate reductase (EC 1.17.4.1). Genes: nrdE (GSI01S_10_00890, L7LK95), nrdF (GSI01S_10_00900, L7LKE9), nrdF (GSI01S_28_00630, L7LMK1)
  a 2'-deoxyribonucleoside 5'-diphosphate + [thioredoxin]-disulfide + H2O = a ribonucleoside 5'-diphosphate + [thioredoxin]-dithiol [RHEA:23252]
